(S)-allantoin degradation in Oceanospirillum sediminis

Class: Nitrogen metabolism. Proteins placed by automatic annotation (unreviewed entries).

Sub-pathway: (S)-ureidoglycolate from allantoate (aminidohydrolase route)
Step 1 of 1: allantoicase (EC 3.5.3.4). Genes: alc (H4O21_17080, A0A839IUG2)
  allantoate + H2O = (S)-ureidoglycolate + urea [RHEA:11016]
